A KEGG organism pathway
Organism: Barnesiella viscericola (Prokaryotes > Bacteria > Bacteroidota > Barnesiella)
Genes are placed on KEGG's reference pathway by orthology. The organism may not use every step.
Only part of this genome's gene assignments is listed here.

[Reaction sequence 1]
1) D-Glucose 1-phosphate => dTDP-glucose. dTTP + D-Glucose 1-phosphate <=> Diphosphate + dTDP-glucose (R02328, EC 2.7.7.24). Catalysed by glucose-1-phosphate thymidylyltransferase: BARVI_03140.
2) dTDP-glucose => dTDP-4-oxo-6-deoxy-D-glucose. dTDP-glucose <=> dTDP-4-oxo-6-deoxy-D-glucose + H2O (R06513, EC 4.2.1.46). Catalysed by dTDP-glucose 4,6-dehydratase: BARVI_03145.
3) dTDP-4-oxo-6-deoxy-D-glucose <=> dTDP-4-dehydro-beta-L-rhamnose (R06514, EC 5.1.3.13). Catalysed by dTDP-4-dehydrorhamnose 3,5-epimerase: BARVI_08250.
4) dTDP-4-dehydro-beta-L-rhamnose => dTDP-L-rhamnose. dTDP-L-rhamnose + NADP+ <=> dTDP-4-dehydro-beta-L-rhamnose + NADPH + H+ (R02777, EC 1.1.1.133). Catalysed by dTDP-4-dehydrorhamnose reductase: BARVI_04395.

Name of this pathway: Polyketide sugar unit biosynthesis - Barnesiella viscericola
KEGG pathway bvs00523
Class: Metabolism > Metabolism of terpenoids and polyketides

[Modules complete in this genome]
- dTDP-L-Rha biosynthesis, Glc-1P => dTDP-L-Rha (M00793)
